# Chloroalkane and chloroalkene degradation - Chryseobacterium oranimense
KEGG pathway cora00625
Organism: Chryseobacterium oranimense (Prokaryotes > Bacteria > Bacteroidota > Chryseobacterium)
Derived from the reference map by orthology, which does not show that the pathway is active here.
Class: Metabolism > Xenobiotics biodegradation and metabolism

## Reactions
- Chloroacetaldehyde => Chloroacetic acid. Chloroacetaldehyde + NAD+ + H2O <=> Chloroacetic acid + NADH + H+ (R05286, EC 1.2.1.3). Catalysed by aldehyde dehydrogenase (NAD+): N0B40_03300, N0B40_05000.
- trans-3-Chloro-2-propene-1-ol => trans-3-Chloroallyl aldehyde. trans-3-Chloro-2-propene-1-ol + NAD+ <=> trans-3-Chloroallyl aldehyde + NADH + H+ (R05233, EC 1.1.1.1). Catalysed by alcohol dehydrogenase, propanol-preferring: adhP (N0B40_01420).
- trans-3-Chloroallyl aldehyde => trans-3-Chloroacrylic acid. trans-3-Chloroallyl aldehyde + H2O <=> trans-3-Chloroacrylic acid + 2 H+ (R05237, EC 1.2.1.3). Catalysed by aldehyde dehydrogenase (NAD+): N0B40_03300, N0B40_05000.
- cis-3-Chloro-2-propene-1-ol => cis-3-Chloroallyl aldehyde. cis-3-Chloro-2-propene-1-ol + NAD+ <=> cis-3-Chloroallyl aldehyde + NADH + H+ (R05234, EC 1.1.1.1). Catalysed by alcohol dehydrogenase, propanol-preferring: adhP.
- cis-3-Chloroallyl aldehyde => cis-3-Chloroacrylic acid. cis-3-Chloroallyl aldehyde + H2O <=> cis-3-Chloroacrylic acid + 2 H+ (R05238, EC 1.2.1.3). Catalysed by aldehyde dehydrogenase (NAD+): N0B40_03300, N0B40_05000.
